Vibrio-natriegens-ATCC_14048-M9 (27410/27410-2020-group-project-group-7_vibrio-natriegens): Starch and sucrose metabolism
Organism: Vibrio natriegens NBRC 15636 = ATCC 14048 = DSM 759
3 reactions and 1 gene.
The model file names no subsystems; reactions are grouped by the subsystem or pathway that their identifiers have in BiGG, VMH, KEGG or MetaCyc, so a group may be only a fragment of its pathway.

1. Beta-glucosidase (BGLA), EC 3.2.1.74
   H2O + Cellobiose → 2 D-Glucose  (cytosol)
   Genes: WP_020335339.1

2. Maltose 6  phosphate glucosidase (MAL6PG), EC 3.2.1.122
   H2O + Maltose 6'-phosphate → D-Glucose 6-phosphate + D-Glucose  (cytosol)

3. Maltose phosphorylase (MPL), EC 2.4.1.8
   Maltose + Phosphate → D-Glucose + Beta D Glucose 1 phosphate  (cytosol)